Predicted complex BRWD1-ORC1-PHIP
Organism: Homo sapiens
Complex Portal accession: CPX-24714

Components:
- ORC1 (Origin recognition complex subunit 1, UniProt Q13415)
- PHIP (PH-interacting protein, UniProt Q8WWQ0)
- BRWD1 (Bromodomain and WD repeat-containing protein 1, UniProt Q9NSI6)

hu.MAP: huMAP3_04322.1
Evidence: machine learning method evidence used in automatic assertion (ECO:0008004)